Organism: Aurantiacibacter zhengii. Proteins placed by automatic annotation (unreviewed entries).

Sub-pathway: adenosylcobalamin from cob(II)yrinate a,c-diamide
Step 2 of 7: corrinoid adenosyltransferase (EC 2.5.1.17). Genes: D2V07_08385 (A0A418NTB2)
  2 cob(II)alamin + reduced [electron-transfer flavoprotein] + 2 ATP = 2 adenosylcob(III)alamin + 2 triphosphate + oxidized [electron-transfer flavoprotein] + 3 H(+) [RHEA:28671]
  2 cob(II)yrinate a,c diamide + reduced [electron-transfer flavoprotein] + 2 ATP = 2 adenosylcob(III)yrinate a,c-diamide + 2 triphosphate + oxidized [electron-transfer flavoprotein] + 3 H(+) [RHEA:11528]

Pathway: adenosylcobalamin biosynthesis (cofactor biosynthesis) in Aurantiacibacter zhengii.
